Novobiocin biosynthesis - Rubrobacter marinus
KEGG pathway rmar00401
Organism: Rubrobacter marinus (Prokaryotes > Bacteria > Actinomycetota > Rubrobacter)
Derived from the reference map by orthology, which does not show that the pathway is active here.
Class: Metabolism > Biosynthesis of other secondary metabolites

Reactions
L-Tyrosine <=> 3-(4-Hydroxyphenyl)pyruvate. L-Tyrosine + 2-Oxoglutarate <=> 3-(4-Hydroxyphenyl)pyruvate + L-Glutamate (R00734, EC 2.6.1.9). Catalysed by histidinol-phosphate aminotransferase: GBA65_15825.
Prephenate => 3-(4-Hydroxyphenyl)pyruvate. Prephenate + NAD+ <=> 3-(4-Hydroxyphenyl)pyruvate + CO2 + NADH + H+ (R01728, EC 1.3.1.12). Catalysed by prephenate dehydrogenase: GBA65_15830.
